A KEGG organism pathway
Organism: Mycoplasma mobile (Prokaryotes > Bacteria > Mycoplasmatota > Mesomycoplasma)
Genes are placed on KEGG's reference pathway by orthology. The organism may not use every step.

## Reactions
1-Acyl-sn-glycerol 3-phosphate => Phosphatidate. Phosphatidate + CoA <=> 1-Acyl-sn-glycerol 3-phosphate + Acyl-CoA (R02241, EC 2.3.1.51). Catalysed by 1-acyl-sn-glycerol-3-phosphate acyltransferase: plsC (MMOB4780).
Glycerol => sn-Glycerol 3-phosphate. ATP + Glycerol <=> ADP + sn-Glycerol 3-phosphate (R00847, EC 2.7.1.30). Catalysed by glycerol kinase: glpK (MMOB2940).
Acyl phosphate + sn-Glycerol 3-phosphate => 1-Acyl-sn-glycerol 3-phosphate. Acyl phosphate + sn-Glycerol 3-phosphate <=> 1-Acyl-sn-glycerol 3-phosphate + Orthophosphate (R12241, EC 2.3.1.275). Catalysed by acyl phosphate:glycerol-3-phosphate acyltransferase: MMOB1180.
Acyl-[acyl-carrier protein] => Acyl phosphate. Acyl-[acyl-carrier protein] + Orthophosphate <=> Acyl phosphate + Acyl-carrier protein (R12240, EC 2.3.1.274). Catalysed by phosphate acyltransferase: plsX (MMOB4120).

The pathway described above: Glycerolipid metabolism - Mycoplasma mobile
KEGG pathway mmo00561
Class: Metabolism > Lipid metabolism
